# Carbon fixation pathways in prokaryotes - Persephonella marina
KEGG pathway pmx00720
Organism: Persephonella marina (Prokaryotes > Bacteria > Aquificota > Persephonella)
Projected from a reference pathway through KEGG orthologs, so not all of it need apply to this organism.
Class: Metabolism > Energy metabolism

Incomplete reductive citrate cycle, acetyl-CoA => oxoglutarate (module M00620, partly present)
1) Acetyl-CoA => Pyruvate. 2 Reduced ferredoxin + Acetyl-CoA + CO2 + 2 H+ <=> 2 Oxidized ferredoxin + Pyruvate + CoA (R01196, EC 1.2.7.1). Catalysed by pyruvate ferredoxin oxidoreductase alpha subunit: PERMA_0529; pyruvate ferredoxin oxidoreductase beta subunit: PERMA_0528; pyruvate ferredoxin oxidoreductase delta subunit: PERMA_0530; pyruvate ferredoxin oxidoreductase gamma subunit: PERMA_0531.
2) Pyruvate => Oxaloacetate. ATP + Pyruvate + HCO3- <=> ADP + Orthophosphate + Oxaloacetate (R00344, EC 6.4.1.1). Catalysed by pyruvate carboxylase subunit A: accC_2 (PERMA_1635); pyruvate carboxylase subunit B: oadA (PERMA_0625).
3) Oxaloacetate => (S)-Malate. (S)-Malate + NAD+ <=> Oxaloacetate + NADH + H+ (R00342, EC 1.1.1.37). Catalysed by malate dehydrogenase: PERMA_1130.
4) (S)-Malate <=> Fumarate. (S)-Malate <=> Fumarate + H2O (R01082, EC 4.2.1.2). Catalysed by fumarate hydratase subunit alpha: PERMA_1131; fumarate hydratase subunit beta: fumB (PERMA_1132).
5) Fumarate <=> Succinate. Reaction R10660. No gene is listed for this step.
6) Succinate => Succinyl-CoA. ATP + Succinate + CoA <=> ADP + Orthophosphate + Succinyl-CoA (R00405, EC 6.2.1.5). Catalysed by succinyl-CoA synthetase alpha subunit: sucD (PERMA_1134); succinyl-CoA synthetase beta subunit: PERMA_1133.
7) Succinyl-CoA => 2-Oxoglutarate. 2 Reduced ferredoxin + Succinyl-CoA + CO2 + 2 H+ <=> 2 Oxidized ferredoxin + 2-Oxoglutarate + CoA (R01197, EC 1.2.7.11, 1.2.7.3). Catalysed by 2-oxoglutarate/2-oxoacid ferredoxin oxidoreductase subunit alpha: PERMA_1135; 2-oxoglutarate/2-oxoacid ferredoxin oxidoreductase subunit beta: orB (PERMA_1136).

Further reactions
Succinate <=> Fumarate. Quinone + Succinate <=> Hydroquinone + Fumarate (R02164, EC 1.3.5.1). Catalysed by succinate dehydrogenase iron-sulfur subunit: PERMA_0359.
Pyruvate => Phosphoenolpyruvate. ATP + Pyruvate + H2O <=> AMP + Phosphoenolpyruvate + Orthophosphate (R00199, EC 2.7.9.2). Catalysed by pyruvate, water dikinase: ppsA (PERMA_0568).

Other genes on the map
PERMA_0358: succinate dehydrogenase, subunit
